Heme O biosynthesis in Salana multivorans

Class: Porphyrin-containing compound metabolism. Proteins placed by automatic annotation (unreviewed entries).

Sub-pathway: heme O from protoheme
Step 1 of 1: heme o synthase (EC 2.5.1.141). Genes: ctaB (EDD28_2899, A0A3N2D128)
  heme b + (2E,6E)-farnesyl diphosphate + H2O = Fe(II)-heme o + diphosphate [RHEA:28070]
